One subsystem of EMBL GEMs Loktanella fryxellensis DSM 16213, a genome-scale metabolic model of Loktanella fryxellensis DSM 16213: 3 reactions and 1 gene.
The model file names no subsystems; reactions are grouped by the subsystem or pathway that their identifiers have in BiGG, VMH, KEGG or MetaCyc, so a group may be only a fragment of its pathway.

reaction | equation | compartment | EC | gene rule | PMID
4 carboxy 2 hydroxymuconate 6 semialdehyde dehydrogenase | H2O + Nicotinamide adenine dinucleotide + 2-Hydroxy-5-carboxymethylmuconate-Semialdehyde -> 2 H+ + Nicotinamide adenine dinucleotide - reduced + 5-Carboxymethyl-2-hydroxymuconate | cytosol | 1.2.1.60 | - | -
5 carboxymethyl 2 hydroxymuconate delta isomerase | 5-Carboxymethyl-2-hydroxymuconate -> 5-Carboxy-2-oxohept-3-enedioate | cytosol | 5.3.3.10 | - | -
2-hydroxyhepta-2,4-diene-1,7-dioate isomerase | 2-Hydroxyhepta-2-4-dienedioate <-> 2-Oxohept-3-ene-1,7-dioate | cytosol | - | WP_089900445.1 | -

Subsystem: Tyrosine metabolism